# Pentose and glucuronate interconversions - Argentina anserina (silverweed cinquefoil)
KEGG pathway aans00040
Organism: Argentina anserina (silverweed cinquefoil) (Eukaryotes > Plants > Eudicots > Rose family)
The steps and any description are KEGG's general ones. This genome's genes are matched to them by orthology.
Only part of this genome's gene assignments is listed here.
Class: Metabolism > Carbohydrate metabolism

## Pectin degradation (module M00081, complete in this genome)
Step 1: Pectin => Pectate. Pectin + n H2O <=> n Methanol + Pectate (R02362, EC 3.1.1.11). Catalysed by pectinesterase: 126785331, 126786833, 126789817, 126792321, 126793111, 126793199, 126796635, 126797252, 126802223.
Step 2: Pectate => Digalacturonate. Pectate + H2O <=> Digalacturonate + Pectate (R02360, EC 3.2.1.15). Catalysed by polygalacturonase: 126797148.
Step 3: Digalacturonate => D-Galacturonate. Digalacturonate + H2O <=> 2 D-Galacturonate (R07413, EC 3.2.1.67). Catalysed by galacturan 1,4-alpha-galacturonidase: 126786993, 126791740.

## UDP-GlcA biosynthesis, myo-inositol => GlcA => UDP-GlcA (module M00994, complete in this genome)
Step 1: myo-Inositol => D-Glucuronate. myo-Inositol + Oxygen <=> D-Glucuronate + H2O (R01184, EC 1.13.99.1). Catalysed by inositol oxygenase: 126793577, 126794739, 126800798.
Step 2: D-Glucuronate <=> D-Glucuronate 1-phosphate. ATP + D-Glucuronate <=> ADP + D-Glucuronate 1-phosphate (R01476, EC 2.7.1.43). Catalysed by glucuronokinase: 126799052.
Step 3: D-Glucuronate 1-phosphate <=> UDP-glucuronate. UTP + D-Glucuronate 1-phosphate <=> Diphosphate + UDP-glucuronate (R01381, EC 2.7.7.64). Catalysed by UDP-sugar pyrophosphorylase: 126783217.

## Further reactions
* UDP-glucose <=> UDP-glucuronate. UDP-glucose + H2O + 2 NAD+ <=> UDP-glucuronate + 2 NADH + 2 H+ (R00286, EC 1.1.1.22). Catalysed by UDPglucose 6-dehydrogenase: 126791938, 126793089, 126796493, 126801765.
* D-Glucuronate <=> L-Gulonate. L-Gulonate + NADP+ <=> D-Glucuronate + NADPH + H+ (R01481, EC 1.1.1.2). Catalysed by alcohol dehydrogenase (NADP+): 126790605, 126800422, 126801061.
* D-Xylulose <=> D-Xylulose 5-phosphate. ATP + D-Xylulose <=> ADP + D-Xylulose 5-phosphate (R01639, EC 2.7.1.17). Catalysed by xylulokinase: 126795797.
* D-Glucose 1-phosphate => UDP-glucose. UTP + D-Glucose 1-phosphate <=> Diphosphate + UDP-glucose (R00289, EC 2.7.7.64, 2.7.7.9). Catalysed by UTP--glucose-1-phosphate uridylyltransferase: 126786655; UDP-sugar pyrophosphorylase: 126783217.
* D-Xylose <=> D-Xylulose (R01432, EC 5.3.1.5). Catalysed by xylose isomerase: 126792882.
* Pectate => D-Galacturonate. Pectate + H2O <=> D-Galacturonate + Pectate (R01982, EC 3.2.1.15, 3.2.1.67). Catalysed by polygalacturonase: 126797148; galacturan 1,4-alpha-galacturonidase: 126786993, 126791740.
* Pectate => 4-(4-Deoxy-alpha-D-gluc-4-enuronosyl)-D-galacturonate. Pectate <=> 4-(4-Deoxy-alpha-D-gluc-4-enuronosyl)-D-galacturonate + Pectate (R02361, EC 4.2.2.2). Catalysed by pectate lyase: 126792463, 126796315, 126796826, 126799475.
* D-Ribulose <=> D-Ribulose 5-phosphate. ATP + D-Ribulose <=> ADP + D-Ribulose 5-phosphate (R01526, EC 2.7.1.47). Catalysed by D-ribulokinase: 126783619.

## Modules complete in this genome
* Pectin degradation (M00081)
* UDP-GlcA biosynthesis, myo-inositol => GlcA => UDP-GlcA (M00994)
